L-methionine biosynthesis via de novo pathway in Cryobacterium glaciale

Class: Amino-acid biosynthesis. Proteins placed by automatic annotation (unreviewed entries).

Sub-pathway: L-homoserine from L-aspartate
Step 1 of 3: aspartate kinase (EC 2.7.2.4). Genes: E3O06_00280 (A0A4R8V4D6)
  L-aspartate + ATP = 4-phospho-L-aspartate + ADP [RHEA:23776]
Step 2 of 3: aspartate-semialdehyde dehydrogenase (EC 1.2.1.11). Genes: asd (E3O06_00275, A0A4V6QGC4)
  L-aspartate 4-semialdehyde + phosphate + NADP(+) = 4-phospho-L-aspartate + NADPH + H(+) [RHEA:24284]
Step 3 of 3: homoserine dehydrogenase (EC 1.1.1.3). Genes: E3O06_10370 (A0A4R8UV62)
  L-homoserine + NAD(+) = L-aspartate 4-semialdehyde + NADH + H(+) [RHEA:15757]
  L-homoserine + NADP(+) = L-aspartate 4-semialdehyde + NADPH + H(+) [RHEA:15761]

Sub-pathway: L-methionine from L-homocysteine (MetE route)
Step 1 of 1: 5-methyltetrahydropteroyltriglutamate--homocysteine S-methyltransferase (EC 2.1.1.14). Genes: metE (E3O06_09515, A0A4R8UWM7)
  5-methyltetrahydropteroyltri-L-glutamate + L-homocysteine = tetrahydropteroyltri-L-glutamate + L-methionine [RHEA:21196]

Sub-pathway: L-methionine from L-homocysteine (MetH route)
Step 1 of 1: methionine synthase (EC 2.1.1.13). Genes: metH (E3O06_01405, A0A4R8V696)
  (6S)-5-methyl-5,6,7,8-tetrahydrofolate + L-homocysteine = (6S)-5,6,7,8-tetrahydrofolate + L-methionine [RHEA:11172]

Sub-pathway: O-acetyl-L-homoserine from L-homoserine
Step 1 of 1: homoserine O-acetyltransferase (EC 2.3.1.31). Genes: metXA (E3O06_13720, A0A4R8UV46)
  L-homoserine + acetyl-CoA = O-acetyl-L-homoserine + CoA [RHEA:13701]
